A KEGG organism pathway
Organism: Camelus dromedarius (Arabian camel) (Eukaryotes > Animals > Mammals > Artiodactyla)
Projected from a reference pathway through KEGG orthologs, so not all of it need apply to this organism.

[Reaction sequence 1 (genes listed for only part of it)]
1) L-Methionine => S-Adenosyl-L-methionine. Orthophosphate + Diphosphate + S-Adenosyl-L-methionine <=> ATP + L-Methionine + H2O (R00177, EC 2.5.1.6). Catalysed by S-adenosylmethionine synthetase: MAT2B (105097688), MAT2A (105104152), MAT1A (105092417).
2) S-Adenosyl-L-methionine => S-Adenosylmethioninamine. S-Adenosyl-L-methionine + H+ <=> S-Adenosylmethioninamine + CO2 (R00178, EC 4.1.1.50). Catalysed by S-adenosylmethionine decarboxylase: AMD1 (105099201).
3) S-Adenosylmethioninamine => 5'-Methylthioadenosine. S-Adenosylmethioninamine + Putrescine <=> 5'-Methylthioadenosine + Spermidine (R01920, EC 2.5.1.16). Catalysed by spermidine synthase: SRM (105107021).
4) 5'-Methylthioadenosine => 5-Methylthio-D-ribose. Reaction R01401. No gene is listed for this step.
5) 5-Methylthio-D-ribose => S-Methyl-5-thio-D-ribose 1-phosphate. Reaction R04143. No gene is listed for this step.
  Alternative to steps 4-5: 5'-Methylthioadenosine => S-Methyl-5-thio-D-ribose 1-phosphate. 5'-Methylthioadenosine + Orthophosphate <=> Adenine + S-Methyl-5-thio-D-ribose 1-phosphate (R01402, EC 2.4.2.28). Catalysed by 5'-methylthioadenosine phosphorylase: MTAP (105092871); purine-nucleoside/S-methyl-5'-thioadenosine phosphorylase / adenosine deaminase: LACC1 (105089762).
6) S-Methyl-5-thio-D-ribose 1-phosphate <=> S-Methyl-5-thio-D-ribulose 1-phosphate (R04420, EC 5.3.1.23). Catalysed by methylthioribose-1-phosphate isomerase: MRI1 (105100768).
7) S-Methyl-5-thio-D-ribulose 1-phosphate => 2,3-Diketo-5-methylthiopentyl-1-phosphate. S-Methyl-5-thio-D-ribulose 1-phosphate <=> 2,3-Diketo-5-methylthiopentyl-1-phosphate + H2O (R07392, EC 4.2.1.109). Catalysed by methylthioribulose-1-phosphate dehydratase: APIP (105106809).
8) 2,3-Diketo-5-methylthiopentyl-1-phosphate => 2-Hydroxy-3-keto-5-methylthiopentenyl-1-phosphate. Reaction R07393. No gene is listed for this step.
9) 2-Hydroxy-3-keto-5-methylthiopentenyl-1-phosphate => 1,2-Dihydroxy-5-(methylthio)pent-1-en-3-one. Reaction R07394. No gene is listed for this step.
  Alternative to steps 8-9: 2,3-Diketo-5-methylthiopentyl-1-phosphate => 1,2-Dihydroxy-5-(methylthio)pent-1-en-3-one. 2,3-Diketo-5-methylthiopentyl-1-phosphate + H2O <=> 1,2-Dihydroxy-5-(methylthio)pent-1-en-3-one + Orthophosphate (R07395, EC 3.1.3.77). Catalysed by enolase-phosphatase E1: ENOPH1 (105091871).
10) 1,2-Dihydroxy-5-(methylthio)pent-1-en-3-one => 4-Methylthio-2-oxobutanoic acid. 1,2-Dihydroxy-5-(methylthio)pent-1-en-3-one + Oxygen <=> 4-Methylthio-2-oxobutanoic acid + Formate (R07364, EC 1.13.11.54). Catalysed by 1,2-dihydroxy-3-keto-5-methylthiopentene dioxygenase: ADI1 (105094025).
11) 4-Methylthio-2-oxobutanoic acid => L-Methionine. 4-Methylthio-2-oxobutanoic acid + L-Glutamate <=> L-Methionine + 2-Oxoglutarate (R07396, EC 2.6.1.5). Catalysed by tyrosine aminotransferase: TAT (105088375).

[Reaction sequence 2]
1) L-Methionine => S-Adenosyl-L-methionine. Reaction R00177 (MAT2B, MAT2A, MAT1A), as in step 1 of reaction sequence 1.
2) S-Adenosyl-L-methionine => S-Adenosyl-L-homocysteine. S-Adenosyl-L-methionine + DNA cytosine <=> S-Adenosyl-L-homocysteine + 5-Methylcytosine in DNA (R04858, EC 2.1.1.37). Catalysed by DNA (cytosine-5)-methyltransferase 1: DNMT1 (105087645); DNA (cytosine-5)-methyltransferase 3: DNMT3A (105100034); DNA (cytosine-5)-methyltransferase 3B: DNMT3B (105090549).
3) S-Adenosyl-L-homocysteine => L-Homocysteine. S-Adenosyl-L-homocysteine + H2O <=> Adenosine + L-Homocysteine (R00192, EC 3.13.2.1). Catalysed by adenosylhomocysteinase: AHCYL2 (105085435), AHCYL1 (105085659), AHCY (105084945).
4) L-Serine + L-Homocysteine => L-Cystathionine. L-Serine + L-Homocysteine <=> L-Cystathionine + H2O (R01290, EC 4.2.1.22). Catalysed by cystathionine beta-synthase: CBS (105105848).

[Further reactions]
  L-Cystathionine => L-Homocysteine. L-Cystathionine + H2O <=> L-Homocysteine + Ammonia + Pyruvate (R01286, EC 4.4.1.13). Catalysed by kynurenine---oxoglutarate transaminase / cysteine-S-conjugate beta-lyase / glutamine---phenylpyruvate transaminase: KYAT3 (105084526), KYAT1 (105092558).
  L-Homocysteine => L-Methionine. 5-Methyltetrahydrofolate + L-Homocysteine <=> Tetrahydrofolate + L-Methionine (R00946, EC 2.1.1.13). Catalysed by 5-methyltetrahydrofolate--homocysteine methyltransferase: MTR (105088821).
  L-Cystathionine <=> L-Cysteine. L-Cystathionine + H2O <=> L-Cysteine + Ammonia + 2-Oxobutanoate (R01001, EC 4.4.1.1). Catalysed by cystathionine gamma-lyase: CTH (105096636).
  4-Methylthio-2-oxobutanoic acid => L-Methionine. L-Methionine + H2O + Oxygen <=> 4-Methylthio-2-oxobutanoic acid + Ammonia + Hydrogen peroxide (R00648, EC 1.4.3.2). Catalysed by L-amino-acid oxidase: 105094151, IL4I1 (105100234), 105090941.
  S-Adenosyl-L-methionine => S-Adenosyl-L-homocysteine. S-Adenosyl-L-methionine + Glycine <=> S-Adenosyl-L-homocysteine + Sarcosine (R00367, EC 2.1.1.20). Catalysed by glycine N-methyltransferase: GNMT (105088648).
  S-Adenosylmethioninamine => 5'-Methylthioadenosine. S-Adenosylmethioninamine + Spermidine <=> 5'-Methylthioadenosine + Spermine (R02869, EC 2.5.1.22). Catalysed by spermine synthase: SMS (105105052).
  1,2-Dihydroxy-5-(methylthio)pent-1-en-3-one => 3-(Methylthio)propanoate. 1,2-Dihydroxy-5-(methylthio)pent-1-en-3-one + Oxygen <=> 3-(Methylthio)propanoate + Formate + CO (R07363, EC 1.13.11.53). Catalysed by 1,2-dihydroxy-3-keto-5-methylthiopentene dioxygenase: ADI1.
  L-Homocysteine => L-Methionine. Betaine + L-Homocysteine <=> N,N-Dimethylglycine + L-Methionine (R02821, EC 2.1.1.5). Catalysed by betaine-homocysteine S-methyltransferase: BHMT (105084827).
  2-Oxobutanoate <=> (S)-2-Aminobutanoate. (S)-2-Aminobutanoate + 2-Oxoglutarate <=> 2-Oxobutanoate + L-Glutamate (R10991, EC 2.6.1.42). Catalysed by branched-chain amino acid aminotransferase: BCAT2 (105102896), BCAT1 (105100061).
  (S)-2-Aminobutanoate => gamma-L-Glutamyl-L-2-aminobutyrate. ATP + L-Glutamate + (S)-2-Aminobutanoate <=> ADP + Orthophosphate + gamma-L-Glutamyl-L-2-aminobutyrate (R10993, EC 6.3.2.2). Catalysed by glutamate---cysteine ligase catalytic subunit: GCLC (105099540); glutamate---cysteine ligase regulatory subunit: GCLM (105085275).
  gamma-L-Glutamyl-L-2-aminobutyrate => Ophthalmate. ATP + gamma-L-Glutamyl-L-2-aminobutyrate + Glycine <=> ADP + Orthophosphate + Ophthalmate (R10994, EC 6.3.2.3). Catalysed by glutathione synthase: GSS (105084955).
  2-Oxobutanoate <=> (S)-2-Aminobutanoate. L-Alanine + 2-Oxobutanoate <=> Pyruvate + (S)-2-Aminobutanoate (R10992, EC 2.6.1.44). Catalysed by alanine-glyoxylate transaminase / (R)-3-amino-2-methylpropionate-pyruvate transaminase: AGXT2 (105087007).
  L-Cysteine <=> Pyruvate. L-Cysteine + H2O <=> Hydrogen sulfide + Pyruvate + Ammonia (R00782, EC 4.4.1.1, 4.4.1.13). Catalysed by kynurenine---oxoglutarate transaminase / cysteine-S-conjugate beta-lyase / glutamine---phenylpyruvate transaminase: KYAT3, KYAT1; cystathionine gamma-lyase: CTH.
  L-Cysteine => 3-Sulfino-L-alanine. L-Cysteine + Oxygen <=> 3-Sulfino-L-alanine (R00893, EC 1.13.11.20). Catalysed by cysteine dioxygenase: CDO1 (105095368).
  3-Sulfino-L-alanine => 3-Sulfinylpyruvate. 3-Sulfino-L-alanine + 2-Oxoglutarate <=> 3-Sulfinylpyruvate + L-Glutamate (R02619, EC 2.6.1.1). Catalysed by aspartate aminotransferase, cytoplasmic: GOT1 (105084303), GOT1L1 (105089941); aspartate aminotransferase, mitochondrial: GOT2 (105093792).
  Mercaptopyruvate => 3-Mercaptolactate. 3-Mercaptolactate + NAD+ <=> Mercaptopyruvate + NADH + H+ (R03104, EC 1.1.1.27). Catalysed by L-lactate dehydrogenase: LDHAL6B (105100946), LDHB (105096484), 105095329, 105095330.
  Mercaptopyruvate => Pyruvate. Mercaptopyruvate + Thioredoxin <=> Hydrogen sulfide + Pyruvate + Thioredoxin disulfide (R03105, EC 2.8.1.2). Catalysed by thiosulfate/3-mercaptopyruvate sulfurtransferase: TST (105101574), MPST (105101575).
  L-Cysteine <=> Mercaptopyruvate. L-Cysteine + 2-Oxoglutarate <=> Mercaptopyruvate + Glutamate (R00896, EC 2.6.1.1). Catalysed by aspartate aminotransferase, cytoplasmic: GOT1, GOT1L1; aspartate aminotransferase, mitochondrial: GOT2.
  L-Cysteate <=> 3-Sulfopyruvate. L-Cysteate + 2-Oxoglutarate <=> 3-Sulfopyruvate + L-Glutamate (R02433, EC 2.6.1.1). Catalysed by aspartate aminotransferase, cytoplasmic: GOT1, GOT1L1; aspartate aminotransferase, mitochondrial: GOT2.
  L-Cystine => Thiocysteine. L-Cystine + H2O <=> Pyruvate + Ammonia + Thiocysteine (R02408, EC 4.4.1.1, 4.4.1.13). Catalysed by kynurenine---oxoglutarate transaminase / cysteine-S-conjugate beta-lyase / glutamine---phenylpyruvate transaminase: KYAT3, KYAT1; cystathionine gamma-lyase: CTH.
  L-Serine => Dehydroalanine. L-Serine <=> Dehydroalanine + H2O (R00590, EC 4.3.1.17). Catalysed by L-serine/L-threonine ammonia-lyase: SDS (105104928), SDSL (105104927).
  O-Phospho-L-serine <=> 3-Phosphonooxypyruvate. O-Phospho-L-serine + 2-Oxoglutarate <=> 3-Phosphonooxypyruvate + L-Glutamate (R04173, EC 2.6.1.52). Catalysed by phosphoserine aminotransferase: PSAT1 (105087417).
  3-Phosphonooxypyruvate <=> 3-Phospho-D-glycerate. 3-Phospho-D-glycerate + NAD+ <=> 3-Phosphonooxypyruvate + NADH + H+ (R01513, EC 1.1.1.95). Catalysed by D-3-phosphoglycerate dehydrogenase / 2-oxoglutarate reductase: PHGDH (105089473).
  (2R)-3-Sulfolactate <=> 3-Sulfopyruvate. (2R)-3-Sulfolactate + NAD+ <=> 3-Sulfopyruvate + NADH + H+ (R07136, EC 1.1.1.37). Catalysed by malate dehydrogenase: MDH1 (105101816); malate dehydrogenase: MDH2 (105089651).

[Compounds on the reference map, across all species]
S-Adenosyl-L-methionine; S-Adenosyl-L-homocysteine; Pyruvate; L-Alanine; L-Aspartate; Glutathione; Sulfate; L-Serine; L-Methionine; Sulfite; L-Cysteine; 2-Oxobutanoate; L-Homocysteine; 5'-Methylthioadenosine; 3-Phospho-D-glycerate; L-Homoserine; Hydrogen sulfide; Methanethiol; L-Aspartate 4-semialdehyde; L-Cystine; L-Cysteate; 3-Sulfino-L-alanine; D-Cysteine; Mercaptopyruvate; O-Acetyl-L-serine; O-Phospho-L-serine; O-Acetyl-L-homoserine; O-Succinyl-L-homoserine; S-Adenosylmethioninamine; 4-Methylthio-2-oxobutanoic acid; 1-Aminocyclopropane-1-carboxylate; L-Homocystine; Thiocysteine; Dehydroalanine; L-Cystathionine; (S)-2-Aminobutanoate; L-Methionine S-oxide; 4-Phospho-L-aspartate; 5-Methylthio-D-ribose; N-Formylmethionine; 3-Phosphonooxypyruvate; S-Inosyl-L-homocysteine; S-Ribosyl-L-homocysteine; S-Methyl-5-thio-D-ribose 1-phosphate; S-Methyl-5-thio-D-ribulose 1-phosphate; Nicotianamine; Aminoacyl-L-methionine; S-Glutathionyl-L-cysteine; 3-Sulfinylpyruvate; 3-Sulfopyruvate; 3-Mercaptolactate; S-Sulfo-L-cysteine; Ethylene; 3-(Methylthio)propanoate; Sulfur dioxide; 1-Deoxy-D-xylulose 5-phosphate; HSO3-; (S)-3-Sulfolactate; (2R)-3-Sulfolactate; 1,2-Dihydroxy-5-(methylthio)pent-1-en-3-one; 2,3-Diketo-5-methylthiopentyl-1-phosphate; 2-Hydroxy-3-keto-5-methylthiopentenyl-1-phosphate; N-Acyl-L-homoserine lactone; 5'-S-Methyl-5'-thioinosine; gamma-L-Glutamyl-L-2-aminobutyrate; Ophthalmate; S-Methyl-1-thio-D-xylulose 5-phosphate

Name of this pathway: Cysteine and methionine metabolism - Camelus dromedarius (Arabian camel)
KEGG pathway cdk00270
Class: Metabolism > Amino acid metabolism

Cysteine and methionine are sulfur-containing amino acids. Cysteine is synthesized from serine through different pathways in different organism groups. In bacteria and plants, cysteine is converted from serine (via acetylserine) by transfer of hydrogen sulfide. In animals, methionine-derived homocysteine is used as sulfur source and its condensation product with serine (cystathionine) is converted to cysteine. Cysteine is metabolized to pyruvate in multiple routes. Methionine is an essential amino acid, which animals cannot synthesize. In bacteria and plants, methionine is synthesized from aspartate. S-Adenosylmethionine (SAM), synthesized from methionine and ATP, is a methyl group donor in many important transfer reactions including DNA methylation for regulation of gene expression. SAM may also be used to regenerate methionine in the methionine salvage pathway.

[Modules complete in this genome]
  Methionine degradation (M00035)
  Methionine salvage pathway (M00034)
  Cysteine biosynthesis, homocysteine + serine => cysteine (M00338)

[Related pathways]
  Glycolysis / Gluconeogenesis; Alanine, aspartate and glutamate metabolism; Glycine, serine and threonine metabolism; Valine, leucine and isoleucine biosynthesis; Taurine and hypotaurine metabolism; Glutathione metabolism; Pyruvate metabolism; Propanoate metabolism; Pantothenate and CoA biosynthesis; Terpenoid backbone biosynthesis; Sulfur metabolism
